L-methionine biosynthesis via de novo pathway in Solidesulfovibrio aerotolerans

Class: Amino-acid biosynthesis. Proteins placed by automatic annotation (unreviewed entries).

Sub-pathway: L-homoserine from L-aspartate
Step 1 of 3: aspartate kinase (EC 2.7.2.4). Genes: GTA51_07860 (A0A7C9MEY9)
  L-aspartate + ATP = 4-phospho-L-aspartate + ADP [RHEA:23776]
Step 2 of 3: aspartate-semialdehyde dehydrogenase (EC 1.2.1.11). Genes: asd (GTA51_16845, A0A7C9IWG1)
  L-aspartate 4-semialdehyde + phosphate + NADP(+) = 4-phospho-L-aspartate + NADPH + H(+) [RHEA:24284]
Step 3 of 3: homoserine dehydrogenase (EC 1.1.1.3). Genes: GTA51_07525 (A0A7C9IL81)
  L-homoserine + NADP(+) = L-aspartate 4-semialdehyde + NADPH + H(+) [RHEA:15761]

Sub-pathway: L-methionine from L-homocysteine (MetE route)
Step 1 of 1: 5-methyltetrahydropteroyltriglutamate--homocysteine S-methyltransferase (EC 2.1.1.14). Genes: metE (GTA51_15990, A0A7C9IY21)
  5-methyltetrahydropteroyltri-L-glutamate + L-homocysteine = tetrahydropteroyltri-L-glutamate + L-methionine [RHEA:21196]

Sub-pathway: L-methionine from L-homocysteine (MetH route)
Step 1 of 1: methionine synthase (EC 2.1.1.13). Genes: GTA51_03545 (A0A7C9MDY5)
  (6S)-5-methyl-5,6,7,8-tetrahydrofolate + L-homocysteine = (6S)-5,6,7,8-tetrahydrofolate + L-methionine [RHEA:11172]

Sub-pathway: O-acetyl-L-homoserine from L-homoserine
Step 1 of 1: homoserine O-acetyltransferase (EC 2.3.1.31). Genes: metXA (GTA51_09400, A0A7C9IUA3)
  L-homoserine + acetyl-CoA = O-acetyl-L-homoserine + CoA [RHEA:13701]
